Organism: Zea mays
Source: MapMan bin assignment (PLAZA 5.0)

Genes assigned to this bin (1):
- LOC103647398 (malonyl-CoA decarboxylase, mitochondrial)

MapMan bin: Lipid metabolism > fatty acid biosynthesis > acetyl-CoA generation > malonyl-CoA decarboxylase
Identifier: 5.1.2.4
Parent bin: Lipid metabolism > fatty acid biosynthesis > acetyl-CoA generation
